Organism: Glaesserella parasuis SH0165, genome GCF_000021885.1 (Gammaproteobacteria); 7 of 9 orthologous groups of one pathway present.

- UbiC, Chorismate lyase (COG3161; EC 4.1.3.40): HAPS_RS09145 (WP_010787158.1, 167 aa)
- UbiA, 4-hydroxybenzoate polyprenyltransferase (COG0382; EC 2.5.1.39): HAPS_RS03825 (WP_012621910.1, 290 aa)
- UbiD, 3-polyprenyl-4-hydroxybenzoate decarboxylase catalytic subunit (COG0043; EC 4.1.1.98): HAPS_RS09160 (WP_015939958.1, 489 aa)
- UbiX, 3-polyprenyl-4-hydroxybenzoate decarboxylase partner subunit (COG0163; EC 2.5.1.129): HAPS_RS01565 (WP_012621663.1, 188 aa)
- UbiH, 2-polyprenyl-6-methoxyphenol hydroxylase (COG0654; EC 1.14.13.240): HAPS_RS00445 (WP_012621549.1, 393 aa), HAPS_RS03240 (WP_012621859.1, 399 aa), HAPS_RS08430 (WP_015939895.1, 390 aa)
- AarF, Probable protein kinase of UbiI (COG0661): HAPS_RS06655 (WP_015939753.1, 549 aa)
- UbiG, 2-polyprenyl-6-hydroxyphenol methylase (COG2227; EC 2.1.1.222): HAPS_RS02460 (WP_005711610.1, 236 aa), HAPS_RS05790 (WP_015939662.1, 287 aa)
Not found in this genome: COQ7 (COG2941), COQ4 (COG5031)

Pathway or system: Ubiquinone biosynthesis.
